Pathway: Alanine, aspartate and glutamate metabolism - Megasphaera elsdenii
KEGG pathway med00250
Organism: Megasphaera elsdenii (Prokaryotes > Bacteria > other Bacillota > Megasphaera)
Genes are placed on KEGG's reference pathway by orthology. The organism may not use every step.
Class: Metabolism > Amino acid metabolism

[Reactions]
  4-Aminobutanoate <=> Succinate semialdehyde. 4-Aminobutanoate + 2-Oxoglutarate <=> Succinate semialdehyde + L-Glutamate (R01648, EC 2.6.1.19). Catalysed by 4-aminobutyrate aminotransferase / (S)-3-amino-2-methylpropionate transaminase / 5-aminovalerate transaminase: MELS_0002.
  L-Glutamate <=> Ammonia + 2-Oxoglutarate. L-Glutamate + NADP+ + H2O <=> 2-Oxoglutarate + Ammonia + NADPH + H+ (R00248, EC 1.4.1.13, 1.4.1.4). Catalysed by glutamate dehydrogenase (NADP+): MELS_0760, MELS_1824; glutamate synthase (NADPH) large chain: MELS_0304; glutamate synthase (NADPH) small chain: MELS_0704.
  L-Glutamine + 2-Oxoglutarate => L-Glutamate. 2 L-Glutamate + NADP+ <=> L-Glutamine + 2-Oxoglutarate + NADPH + H+ (R00114, EC 1.4.1.13). Catalysed by glutamate synthase (NADPH) large chain: MELS_0304; glutamate synthase (NADPH) small chain: MELS_0704.
  L-Glutamate => L-Glutamine. ATP + L-Glutamate + Ammonia <=> ADP + Orthophosphate + L-Glutamine (R00253, EC 6.3.1.2). Catalysed by glutamine synthetase: MELS_1915.
  L-Glutamine => Ammonia + L-Glutamate. L-Glutamine + H2O <=> L-Glutamate + Ammonia (R00256, EC 6.3.5.5). Catalysed by carbamoyl-phosphate synthase large subunit: MELS_0849; carbamoyl-phosphate synthase small subunit: MELS_0848.
  L-Glutamine => Carbamoyl phosphate. 2 ATP + L-Glutamine + HCO3- + H2O <=> 2 ADP + Orthophosphate + L-Glutamate + Carbamoyl phosphate (R00575, EC 6.3.5.5). Catalysed by carbamoyl-phosphate synthase large subunit: MELS_0849; carbamoyl-phosphate synthase small subunit: MELS_0848.
  L-Glutamine => D-Glucosamine 6-phosphate. L-Glutamine + D-Fructose 6-phosphate <=> L-Glutamate + D-Glucosamine 6-phosphate (R00768, EC 2.6.1.16). Catalysed by glutamine---fructose-6-phosphate transaminase (isomerizing): MELS_0887.
  L-Glutamine => 5-Phosphoribosylamine. 5-Phosphoribosylamine + Diphosphate + L-Glutamate <=> L-Glutamine + 5-Phospho-alpha-D-ribose 1-diphosphate + H2O (R01072, EC 2.4.2.14). Catalysed by amidophosphoribosyltransferase: MELS_1626.
  L-Aspartate <=> Oxaloacetate. L-Aspartate + 2-Oxoglutarate <=> Oxaloacetate + L-Glutamate (R00355, EC 2.6.1.1). Catalysed by aspartate aminotransferase: MELS_1033.
  L-Aspartate => Oxaloacetate. L-Aspartate + H2O + Oxygen <=> Oxaloacetate + Ammonia + Hydrogen peroxide (R00357, EC 1.4.3.16). Catalysed by L-aspartate oxidase: MELS_2155.
  L-Asparagine => L-Aspartate. L-Asparagine + H2O <=> L-Aspartate + Ammonia (R00485, EC 3.5.1.1). Catalysed by L-asparaginase: MELS_1214.
  L-Aspartate => Fumarate. L-Aspartate <=> Fumarate + Ammonia (R00490, EC 4.3.1.1). Catalysed by aspartate ammonia-lyase: MELS_0408, MELS_0443.
  L-Aspartate => N6-(1,2-Dicarboxyethyl)-AMP. GTP + IMP + L-Aspartate <=> GDP + Orthophosphate + N6-(1,2-Dicarboxyethyl)-AMP (R01135, EC 6.3.4.4). Catalysed by adenylosuccinate synthase: MELS_0537.
  N6-(1,2-Dicarboxyethyl)-AMP => Fumarate. N6-(1,2-Dicarboxyethyl)-AMP <=> Fumarate + AMP (R01083, EC 4.3.2.2). Catalysed by adenylosuccinate lyase: MELS_0685.
  L-Aspartate => N-Carbamoyl-L-aspartate. Carbamoyl phosphate + L-Aspartate <=> Orthophosphate + N-Carbamoyl-L-aspartate (R01397, EC 2.1.3.2). Catalysed by aspartate carbamoyltransferase catalytic subunit: MELS_0846.
  L-Aspartate => N-(L-Arginino)succinate. ATP + L-Citrulline + L-Aspartate <=> AMP + Diphosphate + N-(L-Arginino)succinate (R01954, EC 6.3.4.5). Catalysed by argininosuccinate synthase: MELS_0097.
  N-(L-Arginino)succinate => Fumarate. N-(L-Arginino)succinate <=> Fumarate + L-Arginine (R01086, EC 4.3.2.1). Catalysed by argininosuccinate lyase: MELS_0096.
